UMP biosynthesis via de novo pathway in Parageobacillus galactosidasius

Class: Pyrimidine metabolism. Proteins placed by automatic annotation (unreviewed entries).

Sub-pathway: (S)-dihydroorotate from bicarbonate
Step 1 of 3: carbamoyl-phosphate synthase (glutamine-hydrolyzing) (EC 6.3.5.5); glutaminase (EC 3.5.1.2). Genes: carA (B9L23_04480, A0A226QQF4), carA (B9L23_06080, A0A226QQZ9)
  hydrogencarbonate + L-glutamine + 2 ATP + H2O = carbamoyl phosphate + L-glutamate + 2 ADP + phosphate + 2 H(+) [RHEA:18633]
  L-glutamine + H2O = L-glutamate + NH4(+) [RHEA:15889]
Step 1 of 3: carbamoyl-phosphate synthase (glutamine-hydrolyzing) (EC 6.3.5.5); carbamoyl-phosphate synthase (ammonia) (EC 6.3.4.16). Genes: carB (B9L23_06085, A0A226QQ10), carB (B9L23_04485, A0A226QRZ3)
  hydrogencarbonate + L-glutamine + 2 ATP + H2O = carbamoyl phosphate + L-glutamate + 2 ADP + phosphate + 2 H(+) [RHEA:18633]
  hydrogencarbonate + NH4(+) + 2 ATP = carbamoyl phosphate + 2 ADP + phosphate + 2 H(+) [RHEA:18029]
Step 2 of 3: aspartate carbamoyltransferase (EC 2.1.3.2). Genes: pyrB (B9L23_06070, A0A226QSE7)
  carbamoyl phosphate + L-aspartate = N-carbamoyl-L-aspartate + phosphate + H(+) [RHEA:20013]
Step 3 of 3: dihydroorotase (EC 3.5.2.3). Genes: pyrC (B9L23_06075, A0A226QPM0)
  (S)-dihydroorotate + H2O = N-carbamoyl-L-aspartate + H(+) [RHEA:24296]

Sub-pathway: orotate from (S)-dihydroorotate (NAD(+) route)
Step 1 of 1: dihydroorotate dehydrogenase (NAD(+)) (EC 1.3.1.14). Genes: pyrD (B9L23_06095, A0A226QRW9)
  (S)-dihydroorotate + NAD(+) = orotate + NADH + H(+) [RHEA:13513]
  (S)-dihydroorotate + A = orotate + AH2 [RHEA:18073]

Sub-pathway: UMP from orotate
Step 1 of 2: orotate phosphoribosyltransferase (EC 2.4.2.10). Genes: pyrE (B9L23_06105, A0A226QSN9)
  orotidine 5'-phosphate + diphosphate = orotate + 5-phospho-alpha-D-ribose 1-diphosphate [RHEA:10380]
Step 2 of 2: orotidine-5'-phosphate decarboxylase (EC 4.1.1.23). Genes: pyrF (B9L23_06100, A0A226QRA7)
  orotidine 5'-phosphate + H(+) = UMP + CO2 [RHEA:11596]

Not placed at a step:
Other members. Genes: pyrK (B9L23_06090, A0A226QPK4)
